# Thiamine metabolism - Halioglobus sp. Uisw_031
KEGG pathway haui00730
Organism: Halioglobus sp. Uisw_031 (Prokaryotes > Bacteria > other Gammaproteobacteria > Halioglobus)
The steps and any description are KEGG's general ones. This genome's genes are matched to them by orthology.
Only part of this genome's gene assignments is listed here.
Class: Metabolism > Metabolism of cofactors and vitamins

Reactions:
  Thiamin monophosphate => Thiamin diphosphate. ATP + Thiamin monophosphate <=> ADP + Thiamin diphosphate (R00617, EC 2.7.4.16). Catalysed by thiamine-monophosphate kinase: thiL (ABXT62_13925).
